L-tryptophan biosynthesis in Flavobacterium rivuli WB 3.3-2 = DSM 21788

Class: Amino-acid biosynthesis. Proteins placed by automatic annotation (unreviewed entries).

Sub-pathway: L-tryptophan from chorismate
Step 4 of 5: indole-3-glycerol-phosphate synthase (EC 4.1.1.48). Genes: Q765_04575 (A0A0A2M832)
  1-(2-carboxyphenylamino)-1-deoxy-D-ribulose 5-phosphate + H(+) = (1S,2R)-1-C-(indol-3-yl)glycerol 3-phosphate + CO2 + H2O [RHEA:23476]
Step 5 of 5: tryptophan synthase (EC 4.2.1.20). Genes: trpB (Q765_04580, A0A0A2M552), trpA (Q765_04585, A0A0A2M8K9)
  (1S,2R)-1-C-(indol-3-yl)glycerol 3-phosphate + L-serine = D-glyceraldehyde 3-phosphate + L-tryptophan + H2O [RHEA:10532]
